Gut microbiome atlas model msp_0672: genome-scale metabolic model of unclassified Opitutae (metagenomic species pangenome msp_0672)
An automatically built model of a metagenomic species pangenome from the Human Gut Microbiome Atlas. It has no gene rules.

The model has 1539 reactions, 1478 metabolites and 0 genes. Metabolites by compartment: cytosol 1331, boundary 143, extracellular 3, extracellularC 1.
The model file names no subsystems; reactions are grouped by the subsystem or pathway that their identifiers have in BiGG, VMH, KEGG or MetaCyc, so a group may be only a fragment of its pathway.

Subsystems (reactions, genes):
- Reactions with no subsystem: 503, 0
- Transport: 155, 0
- Exchange and demand reactions: 134, 0
- Purine metabolism: 50, 0
- Fatty acid biosynthesis: 38, 0
- Pyrimidine metabolism: 24, 0
- Cysteine and methionine metabolism: 20, 0
- Phenylalanine, tyrosine and tryptophan biosynthesis: 20, 0
- Arginine and proline metabolism: 19, 0
- Porphyrin and chlorophyll metabolism: 18, 0
- Amino sugar and nucleotide sugar metabolism: 17, 0
- Aminoacyl-tRNA biosynthesis: 17, 0
- Glycolysis / Gluconeogenesis: 16, 0
- Pentose and glucuronate interconversions: 16, 0
- Galactose metabolism: 16, 0
- Pentose phosphate pathway: 16, 0
- Glycine, serine and threonine metabolism: 15, 0
- Terpenoid backbone biosynthesis: 15, 0
- Starch and sucrose metabolism: 14, 0
- Alanine, aspartate and glutamate metabolism: 14, 0
- Nicotinate and nicotinamide metabolism: 14, 0
- Pyruvate metabolism: 13, 0
- Folate biosynthesis: 13, 0
- Pantothenate and CoA biosynthesis: 12, 0
- Lysine biosynthesis: 12, 0
- Valine, leucine and isoleucine biosynthesis: 12, 0
- Ubiquinone and other terpenoid-quinone biosynthesis: 11, 0
- Glycerophospholipid metabolism: 11, 0
- Histidine metabolism: 11, 0
- Glyoxylate and dicarboxylate metabolism: 10, 0
- Citrate cycle (TCA cycle): 10, 0
- Fructose and mannose metabolism: 10, 0
- Glycerolipid metabolism: 10, 0
- Lipopolysaccharide biosynthesis: 10, 0
- Vitamin B6 metabolism: 9, 0
- One carbon pool by folate: 9, 0
- Thiamine metabolism: 8, 0
- Peptidoglycan biosynthesis: 8, 0
- Drug metabolism - other enzymes: 8, 0
- Riboflavin metabolism: 7, 0
- Propanoate metabolism: 7, 0
- Butanoate metabolism: 7, 0
- Nitrogen metabolism: 6, 0
- Glutathione metabolism: 6, 0
- Streptomycin biosynthesis: 6, 0
- Valine, leucine and isoleucine degradation: 6, 0
- Tryptophan metabolism: 6, 0
- Fatty acid elongation: 6, 0
- Benzoate degradation: 5, 0
- Phenylalanine metabolism: 5, 0
- Biotin metabolism: 5, 0
- Sphingolipid metabolism: 5, 0
- Cyanoamino acid metabolism: 5, 0
- Ascorbate and aldarate metabolism: 5, 0
- Lysine degradation: 4, 0
- Sulfur metabolism: 4, 0
- Methane metabolism: 4, 0
- Taurine and hypotaurine metabolism: 3, 0
- beta-Alanine metabolism: 3, 0
- D-Glutamine and D-glutamate metabolism: 3, 0
- Inositol phosphate metabolism: 3, 0
- Aminobenzoate degradation: 3, 0
- Carotenoid biosynthesis: 3, 0
- Phenylpropanoid biosynthesis: 3, 0
- Nitrotoluene degradation: 3, 0
- D-Alanine metabolism: 2, 0
- Steroid biosynthesis: 2, 0
- Carbon fixation in photosynthetic organisms: 2, 0
- L-idonate degradation: 2, 0
- Tyrosine metabolism: 2, 0
- enterobacterial common antigen biosynthesis: 2, 0
- Styrene degradation: 2, 0
- Butirosin and neomycin biosynthesis: 2, 0
- Naphthalene degradation: 2, 0
- adenosylcobalamin biosynthesis II (aerobic): 2, 0
- Sesquiterpenoid and triterpenoid biosynthesis: 2, 0
- Fatty Acid Degradation: 2, 0
- superpathway of fatty acid biosynthesis II (plant): 2, 0
- Chloroalkane and chloroalkene degradation: 2, 0
- (aminomethyl)phosphonate degradation: 1, 0
- superoxide radicals degradation: 1, 0
- superpathway of chorismate metabolism: 1, 0
- S-methyl-5-thio-alpha-D-ribose 1-phosphate degradation II: 1, 0
- pentose phosphate pathway (oxidative branch) I: 1, 0
- sorbitol biosynthesis II: 1, 0
- beta-alanine biosynthesis II: 1, 0
- glycerol degradation V: 1, 0
- Synthesis and degradation of ketone bodies: 1, 0
- superpathway of (Kdo)2-lipid A biosynthesis: 1, 0
- succinoglycan biosynthesis: 1, 0
- sedoheptulose bisphosphate bypass: 1, 0
- L-lysine biosynthesis I: 1, 0
- C5-Branched dibasic acid metabolism: 1, 0
- Penicillin and cephalosporin biosynthesis: 1, 0
- superpathway of seleno-compound metabolism: 1, 0
- Caprolactam degradation: 1, 0
- catechol degradation to beta-ketoadipate: 1, 0
- D-Arginine and D-ornithine metabolism: 1, 0
- lactose degradation II: 1, 0
- Selenocompound metabolism: 1, 0
- Toluene degradation: 1, 0
- Chlorocyclohexane and chlorobenzene degradation: 1, 0
- superpathway of ergosterol biosynthesis I: 1, 0
- Biosynthesis of ansamycins: 1, 0
- Bisphenol degradation: 1, 0
- Metabolism of xenobiotics by cytochrome P450: 1, 0
- colanic acid building blocks biosynthesis: 1, 0
- kojibiose degradation: 1, 0
- long-chain fatty acid activation: 1, 0
- hydrogen oxidation II (aerobic, NAD): 1, 0
- N-Glycan biosynthesis: 1, 0
- Ether lipid metabolism: 1, 0
- Salmonella enterica serotype O:4 O antigen biosynthesis (group B1): 1, 0
- Glycosphingolipid biosynthesis - ganglio series: 1, 0
- hydrogen oxidation III (anaerobic, NADP): 1, 0
- UREA CYCLE: 1, 0
- vancomycin resistance I: 1, 0
- Biosynthesis of unsaturated fatty acids: 1, 0
- Fluorobenzoate degradation: 1, 0
- heptadecane biosynthesis: 1, 0
- 9-decynoate biosynthesis: 1, 0
- superpathway of branched chain amino acid biosynthesis: 1, 0
- superpathway of phospholipid biosynthesis I (bacteria): 1, 0
- Flavone and flavonol biosynthesis: 1, 0
- Phosphonate and phosphinate metabolism: 1, 0
- sulfide oxidation III (persulfide dioxygenase): 1, 0
- ketogluconate metabolism: 1, 0
- ATP biosynthesis: 1, 0
- L-leucine degradation I: 1, 0

Biomass reaction Biomass_Bacteria: 54.613 H2O + 59.98 ATP + 0.001787 NAD + 4.5e-05 NADH + 0.000335 NADPH + 0.000112 NADP + 0.000168 CoA + 0.01128 NH3 + 0.000223 FAD + 0.000223 Pyridoxal phosphate + 0.000223 S-Adenosyl-L-methionine + 0.000279 Acetyl-CoA + 0.2557 L-Glutamate + 0.000223 Heme + 0.003008 Mn2+ + 0.5953 Glycine + 0.003008 Zn2+ + 0.4991 L-Alanine + 0.2091 GTP + 0.3334 L-Lysine + 0.2342 L-Aspartate + 0.000223 GSH + 0.00376 Sulfate + 0.2874 L-Arginine + 0.1298 CTP + 0.2557 L-Glutamine + 0.2097 L-Serine + 0.000223 TPP + 0.003008 Cu2+ + 0.1493 L-Methionine + 0.1401 UTP + 0.004512 Ca2+ + 0.05523 L-Tryptophan + 0.18 L-Phenylalanine + 0.134 L-Tyrosine + 3.1e-05 Malonyl-CoA + 9.8e-05 Succinyl-CoA + 0.08899 L-Cysteine + 0.000223 Tetrahydrofolate + 0.004512 Cl- + 0.4378 L-Leucine + 0.02481 dATP + 0.03327 Putrescine + 0.0921 L-Histidine + 0.000223 5-10-Methylenetetrahydrofolate + 0.2148 L-Proline + 0.2342 L-Asparagine + 0.003008 Co2+ + 0.4119 L-Valine + 0.2465 L-Threonine + 0.000223 10-Formyltetrahydrofolate + 0.000223 Chorismate + 0.000223 Riboflavin + 0.02561 dGTP + 0.007519 Mg + 0.006744 Spermidine + 0.2823 L-Isoleucine + 0.000223 5-Methyltetrahydrofolate + 0.02561 dCTP + 0.02481 TTP + 0.000223 Siroheme + 5.5e-05 Bactoprenyl diphosphate + 0.006767 Fe2+ + 0.006767 fe3 + 0.001345 two linked disacharide tripeptide murein units (uncrosslinked, middle of chain) + 0.000605 two disacharide linked murein units, tripeptide crosslinked tetrapeptide (A2pm->D-ala) (middle of chain) + 0.005381 two linked disacharide tetrapeptide murein units (uncrosslinked, middle of chain) + 0.005448 two disacharide linked murein units, tetrapeptide corsslinked tetrapeptide (A2pm->D-ala) (middle of chain) + 0.000673 three disacharide linked murein units (tetrapeptide crosslinked tetrapeptide (A2pm->D-ala) & tetrapeptide corsslinked tetrapeptide (A2pm->D-ala)) (middle of chain) => 59.81 ADP + 58.8062 Phosphate + 0.7498 PPi + 59.81 H+ + Biomass